# Pp3c15_720 targets

Organism: Physcomitrella patens
Source: PlantRegMap
Method: promoter scan with the factor's binding motif, no further support

Genes with the motif in their promoter (342):
Pp3c6_25029, Pp3c16_13480, Pp3c19_19150, Pp3c18_15700, Pp3c6_13820, Pp3c7_24690, Pp3c1_30130, Pp3c5_810, Pp3c8_5880, Pp3c19_3370, Pp3c24_10620, Pp3c6_6480, Pp3c1_14040, Pp3c16_15711, Pp3s169_74, Pp3c1_24610, Pp3c20_19980, Pp3c8_10260, Pp3c19_4103, Pp3c20_17770, Pp3c1_20900, Pp3c4_5740, Pp3c19_5190, Pp3c14_8000, Pp3c4_9450,
Pp3c2_5420, Pp3c6_3510, Pp3c26_2050, Pp3c4_27780, Pp3c3_10570, Pp3c5_3300, Pp3c3_24520, Pp3c20_16450, Pp3c7_6340, Pp3c3_1000, Pp3c1_1940, Pp3s34_240, Pp3c5_17580, Pp3c12_22360, Pp3c21_4900, Pp3c3_22430, Pp3c14_6460, Pp3c14_23540, Pp3c11_25930, Pp3c7_11200, Pp3c1_790, Pp3c22_21970, Pp3c2_17030, Pp3c7_15020, Pp3c22_17900,
Pp3c10_17410, Pp3c10_19160, Pp3c11_3720, Pp3c9_14687, Pp3c5_25130, Pp3c13_8651, Pp3c5_12130, Pp3c7_1080, Pp3c19_19829, Pp3c7_15550, Pp3c3_22090, Pp3c1_30500, Pp3c1_27850, Pp3c4_1550, Pp3c5_9890, Pp3c3_19360, Pp3c21_8117, Pp3c9_9570, Pp3c24_2610, Pp3c4_2280, Pp3c10_22600, Pp3c17_17020, Pp3c24_14650, Pp3c1_33430, Pp3c1_7730,
Pp3c19_2847, Pp3c17_11550, Pp3c22_3730, Pp3c9_14830, Pp3c7_26310, Pp3c22_1320, Pp3c25_2030, Pp3c8_13190, Pp3c24_9310, Pp3c4_28170, Pp3c6_26200, Pp3c24_6510, Pp3c1_1390, Pp3c17_1030, Pp3c3_22450, Pp3c4_21070, Pp3c2_3490, Pp3c24_13900, Pp3c3_16880, Pp3c24_12430, Pp3c19_22560, Pp3c12_22800, Pp3c5_17440, Pp3c14_8830, Pp3c1_29700,
Pp3c1_17880, Pp3c26_4810, Pp3c2_5440, Pp3c21_18160, Pp3c16_19681, Pp3c1_7910, Pp3s121_40, Pp3c24_14500, Pp3c17_21370, Pp3c2_34120, Pp3c23_20890, Pp3c20_21900, Pp3c15_12150, Pp3c17_12460, Pp3c3_21687, Pp3c3_10480, Pp3c2_32270, Pp3c16_16630, Pp3c7_12820, Pp3c1_370, Pp3c23_7500, Pp3c13_9300, Pp3c6_11590, Pp3c25_4829, Pp3c16_20380,
Pp3c4_27560, Pp3c9_5760, Pp3c26_12520, Pp3c15_5480, Pp3c3_38124, Pp3c1_7360, Pp3s137_10, Pp3c24_5210, Pp3c15_24032, Pp3c1_8480, Pp3c23_6620, Pp3c11_23870, Pp3s30_490, Pp3c23_5130, Pp3c17_21600, Pp3c5_7180, Pp3c2_11490, Pp3c18_20850, Pp3c26_8080, Pp3c11_21410, Pp3c27_2730, Pp3c15_15340, Pp3c3_35949, Pp3c16_18230, Pp3c17_14840,
Pp3c23_3450, Pp3c9_24810, Pp3c7_60, Pp3c17_7210, Pp3c23_6570, Pp3c2_7830, Pp3c24_14490, Pp3c3_22150, Pp3c10_360, Pp3c6_7260, Pp3c10_13690, Pp3c3_2100, Pp3c11_14620, Pp3c10_16930, Pp3c27_1820, Pp3c23_19420, Pp3c13_1530, Pp3c16_7270, Pp3c1_33440, Pp3c2_32860, Pp3c17_23640, Pp3c25_7770, Pp3c10_640, Pp3c20_19790, Pp3c15_5030,
Pp3c1_9171, Pp3c22_17080, Pp3c21_18480, Pp3c21_4800, Pp3c3_18290, Pp3c3_21830, Pp3c9_3240, Pp3c25_7810, Pp3c3_16500, Pp3c2_2040, Pp3c5_7150, Pp3c5_17461, Pp3c23_14750, Pp3c3_20420, Pp3c20_9750, Pp3c19_4668, Pp3c3_18640, Pp3c5_7110, Pp3c26_8280, Pp3c3_11932, Pp3c23_20530, Pp3c14_24020, Pp3c21_2870, Pp3c9_20950, Pp3c7_3869,
Pp3c14_14620, Pp3c24_20250, Pp3c22_22960, Pp3c16_23710, Pp3c10_21080, Pp3c11_21940, Pp3c5_10130, Pp3c24_18350, Pp3c14_2420, Pp3c14_19530, Pp3c15_5310, Pp3c22_4050, Pp3c1_10620, Pp3c13_4370, Pp3c3_30930, Pp3c16_25520, Pp3c27_5030, Pp3c10_16000, Pp3c4_270, Pp3c18_4860, Pp3c1_26750, Pp3c6_56, Pp3c23_20510, Pp3c5_2760, Pp3c11_22360,
Pp3c13_14440, Pp3c2_9790, Pp3c13_9770, Pp3c24_20230, Pp3c2_19990, Pp3c15_21563, Pp3c1_9620, Pp3c22_2920, Pp3c14_8660, Pp3c21_10540, Pp3c2_17270, Pp3c22_17850, Pp3c7_19640, Pp3c20_9730, Pp3c3_22440, Pp3c10_24330, Pp3c5_23050, Pp3c1_24720, Pp3c6_5010, Pp3c15_21560, PpTPC1, Pp3c1_590, Pp3c17_13570, Pp3c15_3760, Pp3c2_26990,
Pp3c1_2390, Pp3c15_7750, Pp3c3_5170, Pp3c12_15129, Pp3c15_13380, Pp3c10_4922, Pp3c1_4510, Pp3c18_4730, Pp3c5_27410, Pp3c17_4970, Pp3c11_17580, Pp3c26_10370, Pp3c7_5270, Pp3c10_20620, Pp3c19_15010, Pp3c17_12450, Pp3c21_16200, Pp3c21_1385, Pp3c4_17520, Pp3c18_15000, Pp3c22_4760, Pp3c3_11930, Pp3c3_1110, Pp3c19_21550, Pp3c15_5890,
Pp3c10_19880, Pp3c6_28600, Pp3c4_1640, Pp3c2_3520, Pp3c20_13320, Pp3c10_17060, Pp3c21_18660, Pp3c4_10695, Pp3c2_5630, Pp3c1_9910, Pp3c27_1750, Pp3c21_12340, Pp3c2_20500, Pp3c15_1070, Pp3c1_12715, Pp3c16_18500, Pp3c5_17510, Pp3c17_15750, Pp3c3_4950, Pp3c5_20840, Pp3c25_9610, Pp3c22_17160, Pp3c9_9380, Pp3c10_13640, Pp3c4_27870,
Pp3c21_10530, Pp3c1_39760, Pp3c9_20710, Pp3c7_15024, Pp3c10_8000, Pp3c16_17450, Pp3c9_24800, Pp3c3_5380, Pp3c10_12410, Pp3c16_3000, Pp3c1_20880, Pp3c26_11702, Pp3c27_4880, Pp3c20_18034, Pp3c22_2290, Pp3c15_4110, Pp3c2_8700, Pp3c1_25790, Pp3c7_180, Pp3c6_20180, Pp3c3_13971, Pp3c19_4100, Pp3c10_18860, Pp3c11_25090, Pp3c5_1910,
Pp3c15_22150, Pp3c3_9970, Pp3c15_18180, Pp3c17_13130, Pp3c8_10880, Pp3c24_10100, Pp3c7_400, Pp3c6_26070, Pp3c16_5430, Pp3c12_25950, Pp3c14_11941, Pp3c17_5260, Pp3c12_10590, Pp3c16_18940, Pp3c18_19460, Pp3c5_19430, Pp3c24_16390
